# Protein homeostasis > protein quality control > mitochondrial Hsp70 chaperone system > nucleotide exchange factor (MGE)

Organism: Digitaria exilis
Source: MapMan bin assignment (PLAZA 5.0)

Genes assigned to this bin (4):
- Dexi2A01G0014020
- Dexi2B01G0013080
- Dexi6A01G0011340
- Dexi6B01G0009410

Identifier: 19.1.3.3
Parent bin: Protein homeostasis > protein quality control > mitochondrial Hsp70 chaperone system
